LPS lipid A biosynthesis in Cupriavidus cauae

Class: Bacterial outer membrane biogenesis. Proteins placed by automatic annotation (unreviewed entries).

Member: glucosamine-1-phosphate N-acetyltransferase (EC 2.3.1.157); UDP-N-acetylglucosamine diphosphorylase (EC 2.7.7.23). Genes: glmU (F1599_08705, A0A5M8ATD6)
  alpha-D-glucosamine 1-phosphate + acetyl-CoA = N-acetyl-alpha-D-glucosamine 1-phosphate + CoA + H(+) [RHEA:13725]
  N-acetyl-alpha-D-glucosamine 1-phosphate + UTP + H(+) = UDP-N-acetyl-alpha-D-glucosamine + diphosphate [RHEA:13509]
Member: UDP-3-O-(3-hydroxymyristoyl)glucosamine N-acyltransferase (EC 2.3.1.191). Genes: lpxD (F1599_00415, A0A5M8BK88)
  a UDP-3-O-[(3R)-3-hydroxyacyl]-alpha-D-glucosamine + a (3R)-hydroxyacyl-[ACP] = a UDP-2-N,3-O-bis[(3R)-3-hydroxyacyl]-alpha-D-glucosamine + holo-[ACP] + H(+) [RHEA:53836]
Member: lipid-A-disaccharide synthase (EC 2.4.1.182). Genes: lpxB (F1599_00400, A0A5M8BGC9)
  a lipid X + a UDP-2-N,3-O-bis[(3R)-3-hydroxyacyl]-alpha-D-glucosamine = a lipid A disaccharide + UDP + H(+) [RHEA:67828]
